Organism: Magnolia biondii
Source: MapMan bin assignment (PLAZA 5.0)

Genes assigned to this bin (2):
- MBI15_g25753_MAGBIO
- MBI14_g41054_MAGBIO

MapMan bin: Solute transport > channels > MCU calcium uniporter complex > regulator component MICU
Identifier: 24.3.15.2
Parent bin: Solute transport > channels > MCU calcium uniporter complex
